S-adenosyl-L-methionine biosynthesis in Rhabdonatronobacter sediminivivens

Class: Amino-acid biosynthesis. Proteins placed by automatic annotation (unreviewed entries).

Sub-pathway: S-adenosyl-L-methionine from L-methionine
Step 1 of 1: methionine adenosyltransferase (EC 2.5.1.6). Genes: metK (HUK65_12155, A0A7Z0KZS1)
  L-methionine + ATP + H2O = S-adenosyl-L-methionine + phosphate + diphosphate [RHEA:21080]
